(R)-pantothenate biosynthesis in Pseudidiomarina insulisalsae

Class: Cofactor biosynthesis. Proteins placed by automatic annotation (unreviewed entries).

Sub-pathway: (R)-pantoate from 3-methyl-2-oxobutanoate
Step 1 of 2: 3-methyl-2-oxobutanoate hydroxymethyltransferase (EC 2.1.2.11). Genes: panB (CWI71_11515, A0A432Y9Z6)
  (6R)-5,10-methylene-5,6,7,8-tetrahydrofolate + 3-methyl-2-oxobutanoate + H2O = 2-dehydropantoate + (6S)-5,6,7,8-tetrahydrofolate [RHEA:11824]
Step 2 of 2: 2-dehydropantoate 2-reductase (EC 1.1.1.169). Genes: CWI71_08715 (A0A432YEW3)
  (R)-pantoate + NADP(+) = 2-dehydropantoate + NADPH + H(+) [RHEA:16233]

Sub-pathway: (R)-pantothenate from (R)-pantoate and beta-alanine
Step 1 of 1: pantoate--beta-alanine ligase (AMP-forming) (EC 6.3.2.1). Genes: panC (CWI71_11510, A0A432YA21)
  (R)-pantoate + beta-alanine + ATP = (R)-pantothenate + AMP + diphosphate + H(+) [RHEA:10912]
